One subsystem of EMBL GEMs Leptolyngbya ohadii IS1, a genome-scale metabolic model of Leptolyngbya ohadii IS1: 31 reactions and 18 genes.
The model file names no subsystems; reactions are grouped by the subsystem or pathway that their identifiers have in BiGG, VMH, KEGG or MetaCyc, so a group may be only a fragment of its pathway.

reaction | equation | compartment | EC | gene rule | PMID
D-alanine-D-alanine dipeptidase | D-Alanyl-D-alanine + H2O → 2 D-Alanine | cytosol | 3.4.13.22 | WP_088894065.1 | -
Murein D,D-endopeptidase (murein5px4p) (periplasm) | H2O + Two disacharide linked murein units, pentapeptide crosslinked tetrapeptide (A2pm->D-ala) (middle of chain) → Two linked disacharide pentapeptide and tetrapeptide murein units (uncrosslinked, middle of chain) | periplasm | - | WP_088893458.1 or WP_088894584.1 | -
Murein D,D-endopeptidase (murein4px4px4p) (periplasm) | H2O + Three disacharide linked murein units (tetrapeptide crosslinked tetrapeptide (A2pm->D-ala) & tetrapeptide corsslinked tetrapeptide (A2pm->D-ala)) (middle of chain) → Three disacharide linked murein units (tetrapeptide crosslinked tetrapeptide (A2pm->D-ala), one uncrosslinked tetrapaptide) (middle of chain) | periplasm | - | WP_088893458.1 or WP_088894584.1 | -
Murein lytic transglycosylase (murein4px4p4p) (periplasm) | Three disacharide linked murein units (tetrapeptide crosslinked tetrapeptide (A2pm->D-ala), one uncrosslinked tetrapaptide) (middle of chain) → N-Acetyl-D-glucosamine(anhydrous)N-Acetylmuramyl-tetrapeptide + Two disacharide linked murein units, tetrapeptide corsslinked tetrapeptide (A2pm->D-ala) (middle of chain) | periplasm | - | WP_088893115.1 or WP_088894150.1 | -
N-Acetyl-D-glucosamine(anhydrous)N-Acetylmuramyl-tetrapeptide amidase (periplasm) | N-Acetyl-D-glucosamine(anhydrous)N-Acetylmuramyl-tetrapeptide + H2O → L-alanine-D-glutamate-meso-2,6-diaminoheptanedioate-D-alanine + N-Acetyl-D-glucosamine(anhydrous)N-Acetylmuramic acid | periplasm | - | WP_088891636.1 | -
Tetrapeptide (LalaDgluMdapDala) transport via ABC system (periplasm) | ATP [cytosol] + H2O [cytosol] + L-alanine-D-glutamate-meso-2,6-diaminoheptanedioate-D-alanine [periplasm] → L-alanine-D-glutamate-meso-2,6-diaminoheptanedioate-D-alanine [cytosol] + ADP [cytosol] + H+ [cytosol] + Phosphate [cytosol] | several | - | - | -
Tetrapeptide L,D-carboxypeptidase | L-alanine-D-glutamate-meso-2,6-diaminoheptanedioate-D-alanine + H2O → L-alanine-D-glutamate-meso-2,6-diaminoheptanedioate + D-Alanine | cytosol | - | - | -
L-alanyl-gamma-D-glutamyl-meso-diaminopimelate hydrolase | L-alanine-D-glutamate-meso-2,6-diaminoheptanedioate + H2O → Meso-2,6-Diaminoheptanedioate + L-alanine-D-glutamate | cytosol | - | - | -
L-alanyl-gamma-glutamate epimerase | L-alanine-D-glutamate ⇌ L-alanine-L-glutamate | cytosol | 5.1.1.20 | WP_088890612.1 | -
L-alanyl-gamma-L-glutamate peptidase | L-alanine-L-glutamate + H2O → L-Alanine + L-Glutamate | cytosol | 3.4.13.18 | - | -
UDP-N-acetylmuramate:L-alanyl-gamma-D-glutamyl-meso-diaminopimelate ligase | L-alanine-D-glutamate-meso-2,6-diaminoheptanedioate + ATP + UDP-N-acetylmuramate → ADP + H+ + Phosphate + UDP-N-acetylmuramoyl-L-alanyl-D-gamma-glutamyl-meso-2,6-diaminopimelate | cytosol | - | - | -
GlcNAc-anhMurNAc transport in via proton symport (periplasm) | N-Acetyl-D-glucosamine(anhydrous)N-Acetylmuramic acid [periplasm] + H+ [periplasm] → N-Acetyl-D-glucosamine(anhydrous)N-Acetylmuramic acid [cytosol] + H+ [cytosol] | several | - | WP_088891781.1 | -
N-Acetyl-D-glucosamine(anhydrous)N-Acetylmuramyl beta -1,4-N-acetylglucosaminidase | N-Acetyl-D-glucosamine(anhydrous)N-Acetylmuramic acid + H2O → N-Acetyl-D-glucosamine + 1,6-anhydrous-N-Acetylmuramate | cytosol | - | WP_088889609.1 or WP_088892082.1 or WP_088892431.1 | -
N-acetylglucosamine kinase | N-Acetyl-D-glucosamine + ATP → N-Acetyl-D-glucosamine 6-phosphate + ADP + H+ | cytosol | 2.7.1.59 | - | -
1,6-anhydrous-N-Acetylmuramate kinase | 1,6-anhydrous-N-Acetylmuramate + ATP + H2O → N-acetylmuramate 6-phosphate + ADP + H+ | cytosol | - | WP_088891852.1 | -
GlcNAc-anhMurNAc tetrapeptide transport in via proton symport (periplasm) | N-Acetyl-D-glucosamine(anhydrous)N-Acetylmuramyl-tetrapeptide [periplasm] + H+ [periplasm] → N-Acetyl-D-glucosamine(anhydrous)N-Acetylmuramyl-tetrapeptide [cytosol] + H+ [cytosol] | several | - | WP_088891781.1 | -
N-Acetyl-D-glucosamine(anhydrous)N-Acetylmuramyl-tetrapeptide amidase | N-Acetyl-D-glucosamine(anhydrous)N-Acetylmuramyl-tetrapeptide + H2O → L-alanine-D-glutamate-meso-2,6-diaminoheptanedioate-D-alanine + N-Acetyl-D-glucosamine(anhydrous)N-Acetylmuramic acid | cytosol | - | WP_088891636.1 | -
N-Acetyl-D-glucosamine(anhydrous)N-Acetylmuramyl-tetrapeptide beta -1,4-N-acetylglucosaminidase | N-Acetyl-D-glucosamine(anhydrous)N-Acetylmuramyl-tetrapeptide + H2O → N-Acetyl-D-glucosamine + 1,6-anhydrous-N-Acetylmuramyl-tetrapeptide | cytosol | - | WP_088889609.1 or WP_088892082.1 or WP_088892431.1 | -
Anhydrous-N-Acetylmuramyl-tetrapeptide amidase | 1,6-anhydrous-N-Acetylmuramyl-tetrapeptide + H2O → L-alanine-D-glutamate-meso-2,6-diaminoheptanedioate-D-alanine + 1,6-anhydrous-N-Acetylmuramate | cytosol | - | WP_088891636.1 | -
Murein D,D-endopeptidase (murein4px4p) (periplasm) | H2O + Two disacharide linked murein units, tetrapeptide corsslinked tetrapeptide (A2pm->D-ala) (middle of chain) → Two linked disacharide tetrapeptide murein units (uncrosslinked, middle of chain) | periplasm | - | WP_088893458.1 or WP_088894584.1 | -
Murein lytic transglycosylase (murein4p4p) (periplasm) | Two linked disacharide tetrapeptide murein units (uncrosslinked, middle of chain) → 2 N-Acetyl-D-glucosamine(anhydrous)N-Acetylmuramyl-tetrapeptide | periplasm | - | WP_088893115.1 or WP_088894150.1 | -
Murein L,D-endopeptidase (murein3px3p) (periplasm) | H2O + Two disacharide linked murein units, tripeptide crosslinked tripeptide (A2pm->A2pm) (middle of chain) → Two linked disacharide tripeptide murein units (uncrosslinked, middle of chain) | periplasm | - | WP_088890280.1 or WP_088890658.1 or WP_088891182.1 or WP_088894268.1 or WP_088894269.1 or WP_088894732.1 | -
Murein lytic transglycosylase (murein3p3p) (periplasm) | Two linked disacharide tripeptide murein units (uncrosslinked, middle of chain) → 2 N-Acetyl-D-glucosamine(anhydrous)N-Acetylmuramyl-tripeptide | periplasm | - | WP_088893115.1 or WP_088894150.1 | -
N-Acetyl-D-glucosamine(anhydrous)N-Acetylmuramyl-tripeptide amidase (periplasm) | N-Acetyl-D-glucosamine(anhydrous)N-Acetylmuramyl-tripeptide + H2O → L-alanine-D-glutamate-meso-2,6-diaminoheptanedioate + N-Acetyl-D-glucosamine(anhydrous)N-Acetylmuramic acid | periplasm | - | WP_088891636.1 | -
Tripeptide (LalaDgluMdap) transport via ABC system (periplasm) | ATP [cytosol] + H2O [cytosol] + L-alanine-D-glutamate-meso-2,6-diaminoheptanedioate [periplasm] → L-alanine-D-glutamate-meso-2,6-diaminoheptanedioate [cytosol] + ADP [cytosol] + H+ [cytosol] + Phosphate [cytosol] | several | - | - | -
GlcNAc-anhMurNAc tripeptide transport in via proton symport (periplasm) | N-Acetyl-D-glucosamine(anhydrous)N-Acetylmuramyl-tripeptide [periplasm] + H+ [periplasm] → N-Acetyl-D-glucosamine(anhydrous)N-Acetylmuramyl-tripeptide [cytosol] + H+ [cytosol] | several | - | WP_088891781.1 | -
N-Acetyl-D-glucosamine(anhydrous)N-Acetylmuramyl-tripeptide amidase | N-Acetyl-D-glucosamine(anhydrous)N-Acetylmuramyl-tripeptide + H2O → L-alanine-D-glutamate-meso-2,6-diaminoheptanedioate + N-Acetyl-D-glucosamine(anhydrous)N-Acetylmuramic acid | cytosol | - | WP_088891636.1 | -
N-Acetyl-D-glucosamine(anhydrous)N-Acetylmuramyl-tripeptide beta -1,4-N-acetylglucosaminidase | N-Acetyl-D-glucosamine(anhydrous)N-Acetylmuramyl-tripeptide + H2O → N-Acetyl-D-glucosamine + 1,6-anhydrous-N-Acetylmuramyl-tripeptide | cytosol | - | WP_088889609.1 or WP_088892082.1 or WP_088892431.1 | -
Anhydrous-N-Acetylmuramyl-tripeptide amidase | 1,6-anhydrous-N-Acetylmuramyl-tripeptide + H2O → L-alanine-D-glutamate-meso-2,6-diaminoheptanedioate + 1,6-anhydrous-N-Acetylmuramate | cytosol | - | WP_088891636.1 | -
Murein L,D-endopeptidase (murein5px3p) (periplasm) | H2O + Two disacharide linked murein units, pentapeptide corsslinked tripeptide (A2pm->A2pm) (middle of chain) → Two linked disacharide pentapeptide and tripeptide murein units (uncrosslinked, middle of chain) | periplasm | - | WP_088890280.1 or WP_088890658.1 or WP_088891182.1 or WP_088894268.1 or WP_088894269.1 or WP_088894732.1 | -
Murein lytic transglycosylase (murein4p3p) (periplasm) | Two linked disacharide tetrapeptide and tripeptide murein units (uncrosslinked, middle of chain) → N-Acetyl-D-glucosamine(anhydrous)N-Acetylmuramyl-tripeptide + N-Acetyl-D-glucosamine(anhydrous)N-Acetylmuramyl-tetrapeptide | periplasm | - | WP_088893115.1 or WP_088894150.1 | -

Genes: WP_088891636.1, WP_088889609.1, WP_088892082.1, WP_088892431.1, WP_088891781.1, WP_088894065.1, WP_088890612.1, WP_088891852.1, WP_088893458.1, WP_088894584.1, WP_088890280.1, WP_088890658.1, WP_088891182.1, WP_088894268.1, WP_088894269.1, WP_088894732.1, WP_088893115.1, WP_088894150.1

Subsystem: Murein Recycling